Organism: Scleropages formosus. Proteins placed by automatic annotation (unreviewed entries).

Sub-pathway: N-acetyl-alpha-D-glucosamine 1-phosphate from alpha-D-glucosamine 6-phosphate (route I)
Step 1 of 2: glucosamine-phosphate N-acetyltransferase (EC 2.3.1.4). Genes: gnpnat1 (A0A8C9SXY4)
  D-glucosamine 6-phosphate + acetyl-CoA = N-acetyl-D-glucosamine 6-phosphate + CoA + H(+) [RHEA:10292]
Step 2 of 2: phosphoacetylglucosamine mutase (EC 5.4.2.3). Genes: pgm3 (A0A8C9T264)
  N-acetyl-alpha-D-glucosamine 1-phosphate = N-acetyl-D-glucosamine 6-phosphate [RHEA:23804]

Sub-pathway: alpha-D-glucosamine 6-phosphate from D-fructose 6-phosphate
Step 1 of 1: glutamine--fructose-6-phosphate transaminase (isomerizing) (EC 2.6.1.16). Genes: gfpt2 (A0A8C9RWF2), gfpt1 (A0A8C9TD46)
  D-fructose 6-phosphate + L-glutamine = D-glucosamine 6-phosphate + L-glutamate [RHEA:13237]

Pathway: UDP-N-acetyl-alpha-D-glucosamine biosynthesis (nucleotide-sugar biosynthesis) in Scleropages formosus.
